Organism: Mus musculus (translated from human by orthology)

Regulation collected from pathway and interaction resources:
Thbs1 inhibits [this gene product] [ACSN, KEGG, Wang; PMID 21900405, 22943793, 8349738]
Signalling regulators without a cited paper, each inhibits [this gene product]: Comp, Thbs2, Thbs3, Thbs4 [Wang]; Prss55, Spz1 [KEGG]
Creb1 (Cyclic AMP-responsive element-binding protein 1) induces transcription of [this gene product] [ExTRI, NTNU.Curated, ReMap, DoRothEA confidence D; PMID 18508077]
Foxp3 (Forkhead box protein P3) regulates transcription of [this gene product] [HTRIdb; PMID 20554955]
Binding partners, no direction known: Atn1 [HPRD, SPIKE; PMID 16713569]; Fn1 [HPRD, SPIKE; PMID 8756760, 16713569]; Igfbp3 [HPRD, SPIKE; PMID 12962157, 16713569]; Tgm2 [HPRD, SPIKE; PMID 9060478]

Target: Ltbp1
Identifier: A0A3Q4EGK3